A KEGG organism pathway
Organism: Flavobacterium pectinovorum (Prokaryotes > Bacteria > Bacteroidota > Flavobacterium)
Genes are placed on KEGG's reference pathway by orthology. The organism may not use every step.

Reactions
- (5S,6S)-6-Amino-5-hydroxycyclohexa-1,3-diene-1-carboxylate <=> (1R,6S)-6-Amino-5-oxocyclohex-2-ene-1-carboxylate (R09707, EC 5.3.3.17). Catalysed by trans-2,3-dihydro-3-hydroxyanthranilate isomerase: Q1W71_24205.
- Chorismate => Anthranilate. Chorismate + L-Glutamine <=> Anthranilate + Pyruvate + L-Glutamate (R00986, EC 4.1.3.27). Catalysed by anthranilate synthase component I: Q1W71_10510; anthranilate synthase component II: Q1W71_10520.

This pathway is Phenazine biosynthesis - Flavobacterium pectinovorum.
KEGG pathway fpec00405
Class: Metabolism > Biosynthesis of other secondary metabolites
